Organism: Triticum aestivum
Source: MapMan bin assignment (PLAZA 5.0)

EEF1 aminoacyl-tRNA binding factor activity (34):
- LOC123051372 (elongation factor 1-alpha)
- LOC123123039 (elongation factor 1-alpha-like)
- LOC123113510 (elongation factor 1-alpha-like)
- TraesCS2D03G0268900
- LOC123092491 (elongation factor 1-alpha)
- LOC123051373 (elongation factor 1-alpha)
- TraesCS6A03G0422700
- TraesCS5A03G0905600
- LOC123141382 (elongation factor 1-beta)
- LOC123166928 (elongation factor 1-gamma 2)
- LOC123139176 (elongation factor 1-gamma 2-like)
- LOC123043507 (elongation factor 1-alpha)
- TraesCS5B03G1031900
- LOC123043509 (elongation factor 1-alpha)
- LOC123097805 (elongation factor 1-alpha)
- LOC123085551 (elongation factor 1-alpha-like)
- LOC123148040 (elongation factor 1-gamma 2)
- LOC123053503 (elongation factor 1-alpha-like)
- LOC123123041 (elongation factor 1-alpha)
- LOC543180 (elongation factor 1-beta-like)
- LOC123085550 (elongation factor 1-alpha-like)
- LOC123187963 (elongation factor 1-delta 1)
- LOC123129577 (elongation factor 1-gamma 2)
- LOC543386 (elongation factor 1-alpha-like)
- LOC123160303 (elongation factor 1-gamma 2)
- LOC123187317 (elongation factor 1-alpha)
- LOC123187318 (elongation factor 1-alpha)
- LOC123044224 (elongation factor 1-delta 1)
- LOC123105249 (elongation factor 1-alpha-like)
- LOC123187616 (elongation factor 1-beta-like)
- LOC123134025 (elongation factor 1-beta)
- LOC123105247 (elongation factor 1-alpha-like)
- LOC123097803 (elongation factor 1-alpha-like)
- LOC123052104 (elongation factor 1-delta 1)

EEF2 mRNA-translocation factor activity (37):
- LOC123121744 (DPH4 homolog)
- TraesCS5B03G1054900
- LOC123104897 (uncharacterized LOC123104897)
- LOC123078663 (elongation factor 2)
- LOC123114121 (elongation factor 2)
- LOC123061589 (elongation factor 2)
- LOC123146122 (2-(3-amino-3-carboxypropyl)histidine synthase subunit 1)
- LOC123091172 (2-(3-amino-3-carboxypropyl)histidine synthase subunit 2)
- LOC123114122 (elongation factor 2)
- LOC123112226 (DPH4 homolog)
- LOC123156072 (elongation factor 2)
- LOC123120725 (probable diphthine methyl ester synthase)
- LOC123105330 (uncharacterized LOC123105330)
- LOC123087809 (elongation factor 2)
- LOC123103313 (probable diphthine methyl ester synthase)
- LOC123128904 (diphthine--ammonia ligase)
- LOC123123606 (elongation factor 2)
- LOC123186418 (elongation factor 2)
- TraesCS5D03G1112700
- LOC123087810 (elongation factor 2-like)
- LOC123165591 (elongation factor 2)
- LOC123122711 (uncharacterized LOC123122711)
- LOC123111503 (probable diphthine methyl ester synthase)
- LOC123114120 (elongation factor 2)
- LOC123128959 (2-(3-amino-3-carboxypropyl)histidine synthase subunit 1)
- TraesCS1D03G0044700
- LOC123189732 (diphthine methyltransferase)
- LOC123139472 (diphthine--ammonia ligase)
- LOC123045985 (diphthine methyltransferase homolog)
- LOC123149064 (elongation factor 2)
- LOC123103985 (DPH4 homolog)
- LOC123113188 (uncharacterized LOC123113188)
- LOC123087808 (elongation factor 2)
- LOC123053858 (diphthine methyltransferase homolog)
- LOC123146059 (diphthine--ammonia ligase)
- LOC123070221 (elongation factor 2)
- LOC123139707 (2-(3-amino-3-carboxypropyl)histidine synthase subunit 1)

EEF5 poly-P/G factor activity (23):
LOC100415871, LOC123044338, LOC123045099, LOC123052202, LOC123059922, LOC123068379, LOC123076923, LOC123102730, LOC123104957, LOC123104959, LOC123115868, LOC123116944, LOC123119905, LOC123122768, LOC123122769, LOC123129046, LOC123134925, LOC123139911, LOC123146043, LOC123146218, LOC123188065, LOC123188864, LOC778417

MapMan bin: Protein biosynthesis > translation elongation
Identifier: 17.5
Parent bin: Protein biosynthesis
Child terms with annotated genes: Protein biosynthesis > translation elongation > eEF1 aminoacyl-tRNA binding factor activity (34); Protein biosynthesis > translation elongation > eEF2 mRNA-translocation factor activity (37); Protein biosynthesis > translation elongation > eEF5 poly-P/G elongation factor activity (23)
